Organism: Demequina lutea. Proteins placed by automatic annotation (unreviewed entries).

Member: coproporphyrinogen III oxidase (coproporphyrin-forming) (EC 1.3.3.15). Genes: BKA03_000646 (A0A7Y9Z814)
  coproporphyrinogen III + 3 O2 = coproporphyrin III + 3 H2O2 [RHEA:43436]
Member: coproporphyrin ferrochelatase (EC 4.99.1.9). Genes: cpfC (BKA03_002413, A0A7Y9ZBG0), cpfC (BKA03_000645, A0A7Y9ZBX7)
  Fe-coproporphyrin III + 2 H(+) = coproporphyrin III + Fe(2+) [RHEA:49572]

Pathway: protoheme biosynthesis (porphyrin-containing compound metabolism) in Demequina lutea.
